Sucrose metabolism in Vagococcus martis

Class: Glycan biosynthesis. Proteins placed by automatic annotation (unreviewed entries).

Other members. Genes: BW731_01310 (A0A1V4DEK4), BW731_03775 (A0A1V4DFX8)
